Lysine biosynthesis in Allocoleopsis franciscana PCC 7113
Subsystem of KBase model GCF_000317515.1, a genome-scale metabolic model of Allocoleopsis franciscana PCC 7113. It holds 8 reactions and 5 genes.
The model file names no subsystems; reactions are grouped by the subsystem or pathway that their identifiers have in BiGG, VMH, KEGG or MetaCyc, so a group may be only a fragment of its pathway.

1. LL-2,6-Diaminoheptanedioate 2-epimerase, EC 5.1.1.7
   LL-2,6-Diaminopimelate <=> meso-2,6-Diaminopimelate  (cytosol)
   Genes: MIC7113_RS20975

2. UDP-N-acetylmuramoyl-L-alanyl-D-glutamate:(L)-meso-2,6-diaminoheptanedioate gamma-ligase (ADP-forming), EC 6.3.2.13
   ATP + meso-2,6-Diaminopimelate + UDP-N-acetylmuramoyl-L-alanyl-D-glutamate => ADP + Phosphate + H+ + UDP-N-acetylmuramoyl-L-alanyl-D-gamma-glutamyl-meso-2-6-diaminopimelate  (cytosol)
   Genes: MIC7113_RS09015

3. UDP-N-acetylmuramoyl-L-alanyl-D-glutamyl-meso-2,6-diaminoheptanedioate:D-alanyl-D-alanine ligase(ADP-forming), EC 6.3.2.10, 6.3.2.15
   ATP + Ala-Ala + UDP-N-acetylmuramoyl-L-alanyl-D-gamma-glutamyl-meso-2-6-diaminopimelate => ADP + Phosphate + H+ + UDP-N-acetylmuramoyl-L-alanyl-D-glutamyl-6-carboxy-L-lysyl-D-alanyl- D-alanine  (cytosol)

4. meso-2,6-diaminoheptanedioate carboxy-lyase (L-lysine-forming), EC 4.1.1.20
   H+ + meso-2,6-Diaminopimelate => CO2 + L-Lysine  (cytosol)
   Genes: MIC7113_RS28135

5. rxn03012, EC 3.5.99.-
   L-2-Amino-6-oxopimelate => H2O + H+ + tetrahydrodipicolinate  (cytosol)

6. LL-2,6-diaminoheptanedioate:2-oxoglutarate aminotransferase, EC 2.6.1.83
   2-Oxoglutarate + LL-2,6-Diaminopimelate <=> H2O + L-Glutamate + H+ + tetrahydrodipicolinate  (cytosol)
   Genes: MIC7113_RS22880

7. acetyl-CoA:2-oxoglutarate C-acetyltransferase (thioester-hydrolysing, carboxymethyl forming), EC 2.3.3.14, 4.1.3.21
   H2O + Acetyl-CoA + 2-Oxoglutarate => CoA + H+ + Homocitrate  (cytosol)
   Genes: MIC7113_RS06315

8. 2,3,4,5-Tetrahydrodipicolinate:NADP+ oxidoreductase, EC 1.3.1.26
   NADPH + H+ + Dihydrodipicolinate => NADP + tetrahydrodipicolinate  (cytosol)

Genes: MIC7113_RS20975, MIC7113_RS09015, MIC7113_RS28135, MIC7113_RS22880, MIC7113_RS06315